Pathway: Nitrotoluene degradation - Pragia fontium
KEGG pathway pfq00633
Organism: Pragia fontium (Prokaryotes > Bacteria > Enterobacteria > Pragia)
Derived from the reference map by orthology, which does not show that the pathway is active here.
Class: Metabolism > Xenobiotics biodegradation and metabolism

[Reactions]
  Trinitrotoluene => 4-Hydroxylamino-2,6-dinitrotoluene. Trinitrotoluene + 2 NADPH + 2 H+ <=> 4-Hydroxylamino-2,6-dinitrotoluene + 2 NADP+ + H2O (R08014, EC 1.-.-.-). Catalysed by nitroreductase: QQ39_10080; N-ethylmaleimide reductase: QQ39_09720.
  Trinitrotoluene => 4-Hydroxylamino-2,6-dinitrotoluene. Trinitrotoluene + 2 NADH + 2 H+ <=> 4-Hydroxylamino-2,6-dinitrotoluene + 2 NAD+ + H2O (R08017, EC 1.-.-.-). Catalysed by nitroreductase: QQ39_10080; N-ethylmaleimide reductase: QQ39_09720.
  Trinitrotoluene => 2-Hydroxylamino-4,6-dinitrotoluene. Trinitrotoluene + 2 NADH + 2 H+ <=> 2-Hydroxylamino-4,6-dinitrotoluene + 2 NAD+ + H2O (R08042, EC 1.-.-.-). Catalysed by nitroreductase: QQ39_10080; N-ethylmaleimide reductase: QQ39_09720.
